# Carbon fixation pathways in prokaryotes - Chryseobacterium joostei
KEGG pathway cjt00720
Organism: Chryseobacterium joostei (Prokaryotes > Bacteria > Bacteroidota > Chryseobacterium)
Genes are placed on KEGG's reference pathway by orthology. The organism may not use every step.
Class: Metabolism > Energy metabolism

## Reductive citrate cycle (Arnon-Buchanan cycle) (module M00173, partly present)
Step 1: Acetyl-CoA => Pyruvate. Reaction R01196 or R10866. No gene is listed for this step.
Step 2: Pyruvate => Phosphoenolpyruvate. Reaction R00199 or R00206. No gene is listed for this step.
Step 3: Phosphoenolpyruvate => Oxaloacetate. Orthophosphate + Oxaloacetate <=> H2O + Phosphoenolpyruvate + CO2 (R00345, EC 4.1.1.31). Catalysed by phosphoenolpyruvate carboxylase: EG359_00225.
Step 4: Oxaloacetate => (S)-Malate. (S)-Malate + NAD+ <=> Oxaloacetate + NADH + H+ (R00342, EC 1.1.1.37). Catalysed by malate dehydrogenase: EG359_08820.
Step 5: (S)-Malate <=> Fumarate. (S)-Malate <=> Fumarate + H2O (R01082, EC 4.2.1.2). Catalysed by fumarate hydratase, class I: EG359_13715; fumarate hydratase, class II: fumC (EG359_13720).
Step 6: Fumarate <=> Succinate. Quinone + Succinate <=> Hydroquinone + Fumarate (R02164, EC 1.3.5.1). Catalysed by succinate dehydrogenase flavoprotein subunit: EG359_08855, EG359_12210; succinate dehydrogenase iron-sulfur subunit: EG359_08860, EG359_12205; succinate dehydrogenase cytochrome b subunit: EG359_08850, EG359_12215.
Step 7: Succinate => Succinyl-CoA. ATP + Succinate + CoA <=> ADP + Orthophosphate + Succinyl-CoA (R00405, EC 6.2.1.5). Catalysed by succinyl-CoA synthetase alpha subunit: sucD (EG359_09285); succinyl-CoA synthetase beta subunit: EG359_11015.
Step 8: Succinyl-CoA => 2-Oxoglutarate. Reaction R01197. No gene is listed for this step.
Step 9: 2-Oxoglutarate => Isocitrate. Isocitrate + NADP+ <=> 2-Oxoglutarate + CO2 + NADPH + H+ (R00267, EC 1.1.1.42). Catalysed by isocitrate dehydrogenase: EG359_05290.
Step 10: Isocitrate => cis-Aconitate. Isocitrate <=> cis-Aconitate + H2O (R01900, EC 4.2.1.3). Catalysed by aconitate hydratase: EG359_13345; aconitate hydratase 2 / 2-methylisocitrate dehydratase: EG359_13340.
Step 11: cis-Aconitate => Citrate. Citrate <=> cis-Aconitate + H2O (R01325, EC 4.2.1.3). Catalysed by aconitate hydratase: EG359_13345; aconitate hydratase 2 / 2-methylisocitrate dehydratase: EG359_13340.
Step 12: Citrate => (3S)-Citryl-CoA. Reaction R01322. No gene is listed for this step.
Step 13: (3S)-Citryl-CoA => Oxaloacetate + Acetyl-CoA. Reaction R00354. No gene is listed for this step.

## Further reactions
* Acetyl-CoA => Malonyl-CoA. ATP + Acetyl-CoA + HCO3- <=> ADP + Orthophosphate + Malonyl-CoA (R00742, EC 6.4.1.2). Catalysed by acetyl-CoA carboxylase, biotin carboxylase subunit: accC (EG359_12510); acetyl-CoA carboxylase carboxyl transferase subunit alpha: EG359_12575; acetyl-CoA carboxylase carboxyl transferase subunit beta: accD (EG359_15000); acetyl-CoA carboxylase biotin carboxyl carrier protein: accB (EG359_12505).
* (S)-Methylmalonyl-CoA => (R)-Methylmalonyl-CoA. (R)-Methylmalonyl-CoA <=> (S)-Methylmalonyl-CoA (R02765, EC 5.1.99.1). Catalysed by methylmalonyl-CoA/ethylmalonyl-CoA epimerase: mce (EG359_18600).
* (R)-Methylmalonyl-CoA <=> Succinyl-CoA (R00833, EC 5.4.99.2). Catalysed by methylmalonyl-CoA mutase: EG359_04020, EG359_13670.
* Acetoacetyl-CoA => Acetyl-CoA. 2 Acetyl-CoA <=> CoA + Acetoacetyl-CoA (R00238, EC 2.3.1.9). Catalysed by acetyl-CoA C-acetyltransferase: EG359_01760, EG359_03955, EG359_15735.
* 10-Formyltetrahydrofolate => 5,10-Methenyltetrahydrofolate. 5,10-Methenyltetrahydrofolate + H2O <=> 10-Formyltetrahydrofolate + H+ (R01655, EC 3.5.4.9). Catalysed by methylenetetrahydrofolate dehydrogenase (NADP+) / methenyltetrahydrofolate cyclohydrolase: EG359_13585.
* 5,10-Methenyltetrahydrofolate => 5,10-Methylenetetrahydrofolate. 5,10-Methylenetetrahydrofolate + NADP+ <=> 5,10-Methenyltetrahydrofolate + NADPH (R01220, EC 1.5.1.5). Catalysed by methylenetetrahydrofolate dehydrogenase (NADP+) / methenyltetrahydrofolate cyclohydrolase: EG359_13585.
* 5,10-Methylenetetrahydrofolate => 5-Methyltetrahydrofolate. 5-Methyltetrahydrofolate + NAD+ <=> 5,10-Methylenetetrahydrofolate + NADH + H+ (R07168, EC 1.5.1.54). Catalysed by methylenetetrahydrofolate reductase (NADH): metF (EG359_17230).
* Acetate => Acetyl-CoA. ATP + Acetate + CoA <=> AMP + Diphosphate + Acetyl-CoA (R00235, EC 6.2.1.1). Catalysed by acetyl-CoA synthetase: acs (EG359_00365).
